Tricarboxylic acid cycle in Aquimarina intermedia

Class: Carbohydrate metabolism. Proteins placed by automatic annotation (unreviewed entries).

Sub-pathway: (S)-malate from fumarate
Step 1 of 1: fumarate hydratase (EC 4.2.1.2). Genes: fumC (BD809_11314, A0A5S5BW17)
  (S)-malate = fumarate + H2O [RHEA:12460]

Sub-pathway: isocitrate from oxaloacetate
Step 1 of 2: citrate synthase (unknown stereospecificity) (EC 2.3.3.16); citrate (Si)-synthase (EC 2.3.3.1). Genes: BD809_105104 (A0A5S5C2J4)
  oxaloacetate + acetyl-CoA + H2O = citrate + CoA + H(+) [RHEA:16845]
Step 2 of 2: aconitate hydratase (EC 4.2.1.3). Genes: BD809_106151 (A0A5S5C2R1)
  citrate = D-threo-isocitrate [RHEA:10336]

Sub-pathway: succinate from succinyl-CoA (ligase route)
Step 1 of 1: succinate--CoA ligase (ADP-forming) (EC 6.2.1.5); succinate--CoA ligase (GDP-forming) (EC 6.2.1.4). Genes: sucC (BD809_11229, A0A5S5BTU2), sucD (BD809_103106, A0A5S5C6R5)
  succinate + ATP + CoA = succinyl-CoA + ADP + phosphate [RHEA:17661]
  GTP + succinate + CoA = succinyl-CoA + GDP + phosphate [RHEA:22120]
